Pathway: Drug metabolism - cytochrome P450 - Oncorhynchus masou masou (cherry salmon)
KEGG pathway omm00982
Organism: Oncorhynchus masou masou (cherry salmon) (Eukaryotes > Animals > Fishes > other Teleostei)
The steps and any description are KEGG's general ones. This genome's genes are matched to them by orthology.
Class: Metabolism > Xenobiotics biodegradation and metabolism

## Reactions
- Morphine (BAN) => Morphine-3-glucuronide. Morphine + UDP-glucuronate <=> Morphine-3-glucuronide + UDP (R08262, EC 2.4.1.17). Catalysed by glucuronosyltransferase: 135504086, 135504103, 135504810, 135508946, 135508947, 135510528, 135516392, 135517493, 135528127, 135531268, 135539240, 135539347, ugt5g2 (135543778), 135547190, 135547318, 135547849, 135548044, 135548184, 135548194, 135548206, 135548232, 135548239, 135548475, 135551100, 135551101, 135558301.
- Morphine (BAN) => Morphine-6-glucuronide. Morphine + UDP-glucuronate <=> Morphine-6-glucuronide + UDP (R08263, EC 2.4.1.17). Catalysed by glucuronosyltransferase: 135504086, 135504103, 135504810, 135508946, 135508947, 135510528, 135516392, 135517493, 135528127, 135531268, 135539240, 135539347, ugt5g2, 135547190, 135547318, 135547849, 135548044, 135548184, 135548194, 135548206, 135548232, 135548239, 135548475, 135551100, 135551101, 135558301.
- Codeine (USP) => Codeine-6-glucuronide. UDP-glucuronate + Codeine <=> UDP + Codeine-6-glucuronide (R08261, EC 2.4.1.17). Catalysed by glucuronosyltransferase: 135504086, 135504103, 135504810, 135508946, 135508947, 135510528, 135516392, 135517493, 135528127, 135531268, 135539240, 135539347, ugt5g2, 135547190, 135547318, 135547849, 135548044, 135548184, 135548194, 135548206, 135548232, 135548239, 135548475, 135551100, 135551101, 135558301.
- Tamoxifen (INN) => Tamoxifen N-oxide. Tamoxifen + Oxygen + NADPH + H+ <=> Tamoxifen N-oxide + NADP+ + H2O (R08266, EC 1.14.13.8). Catalysed by dimethylaniline monooxygenase (N-oxide forming) / hypotaurine monooxygenase: 135511746, 135512959, 135512960.
- Aldophosphamide => 4-Glutathionyl cyclophosphamide. Aldophosphamide + Glutathione <=> 4-Glutathionyl cyclophosphamide + H2O (R08280, EC 2.5.1.18). Catalysed by glutathione S-transferase: mgst3b (135508302), 135512003, 135512137, 135512321, 135514368, 135523455, mgst2 (135527060), 135527720, 135536383, 135536384, 135536385, 135536386, gstt1a (135539802), 135544736, gstr (135549485), 135549724, 135558892; prostaglandin-H2 D-isomerase / glutathione transferase: 135515318; glutathione S-transferase kappa 1: 135520611, 135521932; glutathione S-transferase P: 135526524, 135546014, 135546016.
- Aldophosphamide => Alcophosphamide. Aldophosphamide + NADH + H+ <=> Alcophosphamide + NAD+ (R08281, EC 1.1.1.1). Catalysed by S-(hydroxymethyl)glutathione dehydrogenase / alcohol dehydrogenase: 135508098, 135526489.
- Aldophosphamide => Carboxyphosphamide. Aldophosphamide + NAD+ + H2O <=> Carboxyphosphamide + NADH + H+ (R08282, EC 1.2.1.5). Catalysed by aldehyde dehydrogenase (NAD(P)+): aldh3b4 (135525566), 135554523, 135555255, 135555258.
- Aldophosphamide => Carboxyphosphamide. Aldophosphamide + NADP+ + H2O <=> Carboxyphosphamide + NADPH + H+ (R08283, EC 1.2.1.5). Catalysed by aldehyde dehydrogenase (NAD(P)+): aldh3b4, 135554523, 135555255, 135555258.
- 2-Phenyl-1,3-propanediol monocarbamate => 3-Carbamoyl-2-phenylpropionaldehyde. 2-Phenyl-1,3-propanediol monocarbamate + NAD+ <=> 3-Carbamoyl-2-phenylpropionaldehyde + NADH + H+ (R08306, EC 1.1.1.1). Catalysed by S-(hydroxymethyl)glutathione dehydrogenase / alcohol dehydrogenase: 135508098, 135526489.
- 3-Carbamoyl-2-phenylpropionaldehyde => 3-Carbamoyl-2-phenylpropionic acid. 3-Carbamoyl-2-phenylpropionaldehyde + NAD+ + H2O <=> 3-Carbamoyl-2-phenylpropionic acid + NADH + H+ (R08307, EC 1.2.1.5). Catalysed by aldehyde dehydrogenase (NAD(P)+): aldh3b4, 135554523, 135555255, 135555258.
- 4-Hydroxy-5-phenyltetrahydro-1,3-oxazin-2-one => 5-Phenyl-1,3-oxazinane-2,4-dione. 4-Hydroxy-5-phenyltetrahydro-1,3-oxazin-2-one + NAD+ <=> 5-Phenyl-1,3-oxazinane-2,4-dione + NADH + H+ (R08310, EC 1.1.1.1). Catalysed by S-(hydroxymethyl)glutathione dehydrogenase / alcohol dehydrogenase: 135508098, 135526489.
- Didemethylcitalopram => Citalopram aldehyde. Didemethylcitalopram + H2O + Oxygen <=> Citalopram aldehyde + Ammonia + Hydrogen peroxide (R08348, EC 1.4.3.4). Catalysed by monoamine oxidase: 135517015, 135518982, maoa (135547307).
- Citalopram aldehyde => Citalopram propionic acid. Citalopram aldehyde + H2O + Oxygen <=> Citalopram propionic acid + Hydrogen peroxide (R08349, EC 1.2.3.1). Catalysed by aldehyde oxidase: aox6 (135542497), aox5 (135543579).
- Demethylcitalopram => Citalopram aldehyde. Demethylcitalopram + Oxygen + H2O <=> Citalopram aldehyde + Methylamine + Hydrogen peroxide (R08347, EC 1.4.3.4). Catalysed by monoamine oxidase: 135517015, 135518982, maoa.
- Citalopram (USP/INN) => Citalopram aldehyde. Citalopram + Oxygen + H2O <=> Citalopram aldehyde + Dimethylamine + Hydrogen peroxide (R08346, EC 1.4.3.4). Catalysed by monoamine oxidase: 135517015, 135518982, maoa.
